# Cell division > cell cycle organisation

Organism: Marchantia polymorpha
Source: MapMan bin assignment (MapMan store resource 538)

Cell division > cell cycle organisation > cell cycle control (35):
mapoly0050s0010 mapoly0038s0096 mapoly0002s0169 mapoly0129s0030 mapoly0037s0071 mapoly0124s0024 mapoly0059s0009 mapoly0005s0080 mapoly0001s0195 mapoly0138s0006 mapoly0073s0027 mapoly0025s0128 mapoly0076s0066 mapoly0001s0011 mapoly0251s0001 mapoly0007s0068 mapoly0100s0039 mapoly0070s0074 mapoly0113s0037 mapoly0120s0051 mapoly0131s0020 mapoly0074s0020 mapoly0063s0076 mapoly0199s0006 mapoly0029s0026
mapoly0007s0027 mapoly0031s0083 mapoly0028s0092 mapoly0013s0145 mapoly0032s0004 mapoly0048s0068 mapoly0019s0178 mapoly0030s0056 mapoly0036s0107 mapoly0027s0185

Cell division > cell cycle organisation > chromatin condensation (8):
mapoly0002s0133, mapoly0005s0174, mapoly0022s0167, mapoly0032s0119, mapoly0045s0033, mapoly0098s0043, mapoly0137s0008, mapoly0189s0011

Cell division > cell cycle organisation > chromosome segregation (14):
mapoly0004s0096, mapoly0008s0161, mapoly0016s0083, mapoly0020s0135, mapoly0029s0121, mapoly0034s0011, mapoly0042s0088, mapoly0051s0086, mapoly0057s0113, mapoly0061s0132, mapoly0076s0033, mapoly0089s0012, mapoly0097s0029, mapoly0109s0047

Cell division > cell cycle organisation > metaphase to anaphase transition (18):
- mapoly0198s0008
- mapoly0091s0003
- mapoly0005s0010
- mapoly0089s0046
- mapoly0122s0055
- mapoly0073s0077
- mapoly0007s0190
- mapoly0145s0019
- mapoly0055s0063
- mapoly0044s0071
- mapoly0159s0029
- mapoly0055s0064
- mapoly0003s0303
- mapoly0033s0088
- mapoly0038s0098
- mapoly0007s0003
- mapoly0106s0034
- mapoly0024s0107

Cell division > cell cycle organisation > sister chromatid separation (21):
mapoly0007s0132, mapoly0009s0056, mapoly0004s0300, mapoly0041s0038, mapoly0004s0286, mapoly0034s0031, mapoly0011s0050, mapoly0048s0100, mapoly0107s0024, mapoly0087s0011, mapoly0014s0099, mapoly0005s0164, mapoly0027s0147, mapoly0020s0144, mapoly0038s0109, mapoly0014s0217, mapoly0118s0005, mapoly0033s0057, mapoly0042s0023, mapoly0036s0153, mapoly0007s0100

Identifier: 13.2
Parent bin: Cell division
Child terms with annotated genes: Cell division > cell cycle organisation > cell cycle control (35); Cell division > cell cycle organisation > chromatin condensation (8); Cell division > cell cycle organisation > chromosome segregation (14); Cell division > cell cycle organisation > metaphase to anaphase transition (18); Cell division > cell cycle organisation > sister chromatid separation (21)
